One subsystem of EMBL GEMs Nitratireductor pacificus pht 3B, a genome-scale metabolic model of Nitratireductor pacificus pht 3B: 4 reactions and 7 genes.
The model file names no subsystems; reactions are grouped by the subsystem or pathway that their identifiers have in BiGG, VMH, KEGG or MetaCyc, so a group may be only a fragment of its pathway.

reaction | equation | compartment | EC | gene rule | PMID
Methylglyoxal synthase | Dihydroxyacetone phosphate => Methylglyoxal + Phosphate | cytosol | 4.2.3.3 | WP_008597062.1 (can also be spontaneous) | -
Aldose reductase (methylglyoxal) | H+ + Methylglyoxal + NADPH => Acetol + NADP+ | cytosol | 1.1.1.- | WP_008595948.1 or WP_008596969.1 or WP_040676413.1 | -
Lactoylglutathione lyase | Reduced glutathione + Methylglyoxal => (R)-S-Lactoylglutathione | cytosol | 4.4.1.5 | WP_008599349.1 | -
Hydroxyacylglutathione hydrolase | H2O + (R)-S-Lactoylglutathione => Reduced glutathione + H+ + D-Lactate | cytosol | 3.1.2.6 | WP_008598222.1 or WP_008598871.1 | -

Genes: WP_008595948.1, WP_008596969.1, WP_040676413.1, WP_008598222.1, WP_008598871.1, WP_008599349.1, WP_008597062.1

Subsystem: Methylglyoxal Metabolism